# Spp1
Organism: Rattus norvegicus (translated from human by orthology)
Modification: phosphorylation
Evidence: text mining, prediction, high-throughput screens or automatic expansion of pathway diagrams; not curated as such by hand; the effect may be indirect
Protein name: Osteopontin

Proteins and sites reported downstream:
Ctnnb1: Ser552 [REACH; PMID 19850036]; Ser675 [REACH, Sparser; PMID 29415992]
Gsk3b: Ser9 [Sparser; PMID 19850036]
Mtor: Ser2448 [REACH, Sparser; PMID 20459645, 29580029]
Ptk2: Tyr397 [REACH; PMID 18996613]
Raf1: Ser259 [REACH; PMID 20868520]; Ser338 [REACH, RLIMS-P; PMID 20868520]
Rela: Ser535 [Sparser; PMID 18996613]
Rps6kb1: Thr389 [Sparser; PMID 25754021]; Thr412 [Sparser; PMID 25754021]; Thr421 [REACH; PMID 20459645]; Ser424 [REACH; PMID 20459645]; Thr444 [REACH; PMID 20459645]; Ser447 [REACH; PMID 20459645]